A KEGG organism pathway
Organism: Puma concolor (puma) (Eukaryotes > Animals > Mammals > Carnivora)
The steps and any description are KEGG's general ones. This genome's genes are matched to them by orthology.

Reaction sequence 1
(1) D-Glucose 1-phosphate => UDP-glucose. UTP + D-Glucose 1-phosphate <=> Diphosphate + UDP-glucose (R00289, EC 2.7.7.9). Catalysed by UTP--glucose-1-phosphate uridylyltransferase: UGP2 (112869315).
(2) UDP-glucose => UDP-glucuronate. UDP-glucose + H2O + 2 NAD+ <=> UDP-glucuronate + 2 NADH + 2 H+ (R00286, EC 1.1.1.22). Catalysed by UDPglucose 6-dehydrogenase: UGDH (112858419).
(3) UDP-glucuronate <=> beta-D-Glucuronoside. UDP-glucuronate + ROH <=> UDP + beta-D-Glucuronoside (R01383, EC 2.4.1.17). Catalysed by glucuronosyltransferase: 112858061, 112859076, 112867489, 112867499.
(4) beta-D-Glucuronoside => D-Glucuronate. H2O + beta-D-Glucuronoside <=> D-Glucuronate + Alcohol (R01478, EC 3.2.1.31). Catalysed by beta-glucuronidase: GUSB (112860082); klotho: KL (112860846).
(5) D-Glucuronate <=> L-Gulonate. L-Gulonate + NADP+ <=> D-Glucuronate + NADPH + H+ (R01481, EC 1.1.1.2). Catalysed by alcohol dehydrogenase (NADP+): AKR1A1 (112870112).
(6) L-Gulonate <=> L-Gulono-1,4-lactone. L-Gulono-1,4-lactone + H2O <=> L-Gulonate (R02933, EC 3.1.1.17). Catalysed by gluconolactonase: RGN (112870809).
(7) L-Gulono-1,4-lactone => Ascorbate. L-Gulono-1,4-lactone + Oxygen <=> L-xylo-Hexulonolactone + Hydrogen peroxide (R03184, EC 1.1.3.8). Catalysed by L-gulonolactone oxidase: 112858913. Then: Ascorbate <=> L-xylo-Hexulonolactone (R00647). Non-enzymatic. Alternatively: L-Gulono-1,4-lactone + Oxygen <=> Ascorbate + Hydrogen peroxide (R10053, EC 1.1.3.8). Catalysed by L-gulonolactone oxidase: 112858913.

Further reactions
myo-Inositol => D-Glucuronate. myo-Inositol + Oxygen <=> D-Glucuronate + H2O (R01184, EC 1.13.99.1). Catalysed by inositol oxygenase: MIOX (112863510).
L-Galactose => L-Galactono-1,4-lactone. L-Galactose + NAD+ <=> L-Galactono-1,4-lactone + NADH + H+ (R07675, EC 1.1.1.122). Catalysed by D-threo-aldose 1-dehydrogenase: HSD17B14 (112850784).
UDP-glucuronate => D-Glucuronate. UDP-glucuronate + H2O <=> UDP + D-Glucuronate (R08615, EC 2.4.1.17). Catalysed by glucuronosyltransferase: 112858061, 112859076, 112867489, 112867499.
D-Glucuronolactone <=> D-Glucarate. D-Glucuronolactone + NAD+ + 2 H2O <=> D-Glucarate + NADH + H+ (R02957, EC 1.2.1.3). Catalysed by aldehyde dehydrogenase (NAD+): ALDH16A1 (112851100), ALDH3A2 (112857159), ALDH2 (112870504), ALDH1B1 (112871993); aldehyde dehydrogenase family 9 member A1: ALDH9A1 (112864770); aldehyde dehydrogenase family 7 member A1: ALDH7A1 (112860388).
2,5-Dioxopentanoate <=> 2-Oxoglutarate. 2,5-Dioxopentanoate + NADP+ + H2O <=> 2-Oxoglutarate + NADPH + H+ (R00264, EC 1.2.1.3). Catalysed by aldehyde dehydrogenase (NAD+): ALDH16A1, ALDH3A2, ALDH2, ALDH1B1.

Name of this pathway: Ascorbate and aldarate metabolism - Puma concolor (puma)
KEGG pathway pcoo00053
Class: Metabolism > Carbohydrate metabolism

Modules complete in this genome
Ascorbate biosynthesis, animals, glucose-1P => ascorbate (M00129)
